L-methionine biosynthesis via de novo pathway in Ignicoccus islandicus DSM 13165

Class: Amino-acid biosynthesis. Proteins placed by automatic annotation (unreviewed entries).

Sub-pathway: L-homoserine from L-aspartate
Step 1 of 3: aspartate kinase (EC 2.7.2.4). Genes: EYM_03730 (A0A0U3F4G5)
  L-aspartate + ATP = 4-phospho-L-aspartate + ADP [RHEA:23776]

Not placed at a step:
Other members. Genes: metE (EYM_07660, A0A0U3FRF6)
